MapMan bin: RNA processing > pre-mRNA splicing > spliceosome-associated non-snRNP MOS4-associated complex (MAC) > core components > component PRL1/MAC2
Species: Ananas comosus
Database: MapMan bin assignment (PLAZA 5.0)
Identifier: 16.2.5.1.3
Parent bin: RNA processing > pre-mRNA splicing > spliceosome-associated non-snRNP MOS4-associated complex (MAC) > core components

Genes assigned to this bin (1):
- LOC109724358 (protein pleiotropic regulatory locus 1)
